Fructose and mannose metabolism - Parerythrobacter aurantius
KEGG pathway paui00051
Organism: Parerythrobacter aurantius (Prokaryotes > Bacteria > Alphaproteobacteria > Parerythrobacter)
The steps and any description are KEGG's general ones. This genome's genes are matched to them by orthology.
Only part of this genome's gene assignments is listed here.
Class: Metabolism > Carbohydrate metabolism

Reactions:
GDP-mannose => GDP-4-dehydro-6-deoxy-D-mannose. GDP-mannose <=> GDP-4-dehydro-6-deoxy-D-mannose + H2O (R00888, EC 4.2.1.47). Catalysed by GDPmannose 4,6-dehydratase: gmd (WAB17_06460).
D-Fructose 1,6-bisphosphate => D-Fructose 6-phosphate. D-Fructose 1,6-bisphosphate + H2O <=> D-Fructose 6-phosphate + Orthophosphate (R00762, EC 3.1.3.11). Catalysed by fructose-1,6-bisphosphatase II / sedoheptulose-1,7-bisphosphatase: glpX (WAB17_06865).
D-Fructose 1,6-bisphosphate <=> D-Glyceraldehyde 3-phosphate. D-Fructose 1,6-bisphosphate <=> Glycerone phosphate + D-Glyceraldehyde 3-phosphate (R01068, EC 4.1.2.13). Catalysed by fructose-bisphosphate aldolase, class I: WAB17_12980.
D-Glyceraldehyde 3-phosphate <=> Glycerone phosphate (R01015, EC 5.3.1.1). Catalysed by triosephosphate isomerase (TIM): tpiA (WAB17_11715).
D-Fructose 1-phosphate <=> Glycerone phosphate + D-Glyceraldehyde (R02568, EC 4.1.2.13). Catalysed by fructose-bisphosphate aldolase, class I: WAB17_12980.
D-Mannose => D-Mannose 6-phosphate. Protein N(pi)-phospho-L-histidine + D-Mannose <=> Protein histidine + D-Mannose 6-phosphate (R02630, EC 2.7.1.191). Catalysed by mannose PTS system EIIA component: WAB17_01325.
D-Allose 6-phosphate <=> D-Allulose 6-phosphate (R09030, EC 5.3.1.6). Catalysed by ribose 5-phosphate isomerase B: rpiB (WAB17_12560).
